Organism: Candidatus Minimicrobia vallesae, genome GCF_018866205.1 (Other_Bacteria); 1 of 8 orthologous groups of one pathway present.

- PgsA, Phosphatidylglycerophosphate synthase (COG0558; EC 2.7.8.5): KOY49_RS01660 (WP_232736443.1, 182 aa)
  a CDP-1,2-diacyl-sn-glycerol + sn-glycerol 3-phosphate = a 1,2-diacyl-sn-glycero-3-phospho-(1'-sn-glycero-3'-phosphate) + CMP + H(+)
Not found in this genome: PlsB (COG2937), PlsC (COG0204), CdsA (COG0575), Cls (COG1502), Psd (COG0688), PgpA (COG1267), PgpB (COG0671)

Pathway or system: Phospholipid biosynthesis.
